Pathway: Folate biosynthesis - Hoylesella saccharolytica JCM 17484
KEGG pathway hsac00790
Organism: Hoylesella saccharolytica JCM 17484 (Prokaryotes > Bacteria > Bacteroidota > Bacteroidales)
Projected from a reference pathway through KEGG orthologs, so not all of it need apply to this organism.
Only part of this genome's gene assignments is listed here.
Class: Metabolism > Metabolism of cofactors and vitamins

## Reactions
7-Carboxy-7-carbaguanine => 7-Cyano-7-carbaguanine. 2 ATP + Ammonia + 7-Carboxy-7-carbaguanine <=> 2 AMP + 2 Diphosphate + 7-Cyano-7-carbaguanine (R09978, EC 6.3.4.20). Catalysed by 7-cyano-7-deazaguanine synthase: queC (JCM17484A_21150).
